Organism: Flavobacterium caseinilyticum. Proteins placed by automatic annotation (unreviewed entries).

Sub-pathway: UMP from uridine
Step 1 of 1: uridine/cytidine kinase (EC 2.7.1.48). Genes: E0F89_04305 (A0A4R5B174)
  uridine + ATP = UMP + ADP + H(+) [RHEA:16825]
  cytidine + ATP = CMP + ADP + H(+) [RHEA:24674]

Pathway: UMP biosynthesis via salvage pathway (pyrimidine metabolism) in Flavobacterium caseinilyticum.
